Organism: Arabidopsis thaliana
Source: MapMan bin assignment (MapMan store resource 532)

Genes assigned to this bin (1):
- HCF164 (Thioredoxin superfamily protein)

MapMan bin: Photosynthesis > photophosphorylation > cytochrome b6/f complex > assembly > assembly factor (HCF164)
Identifier: 1.1.2.9.5
Parent bin: Photosynthesis > photophosphorylation > cytochrome b6/f complex > assembly
